A KEGG organism pathway
Organism: Gaoshiqia hydrogeniformans (Prokaryotes > Bacteria > Bacteroidota > Gaoshiqia)
Projected from a reference pathway through KEGG orthologs, so not all of it need apply to this organism.
Only part of this genome's gene assignments is listed here.

## Reactions
Starch => D-Glucose 1-phosphate. Starch + Orthophosphate <=> Amylose + D-Glucose 1-phosphate (R02111, EC 2.4.1.1). Catalysed by 4-alpha-glucanotransferase: malQ (ACOIT5_18310); pullulanase: pulA (ACOIT5_10015).
D-Glucose 6-phosphate <=> D-Fructose 6-phosphate (R00771, EC 5.3.1.9). Catalysed by glucose-6-phosphate isomerase: ACOIT5_04410.
Cellobiose => D-Glucose. Cellobiose + H2O <=> 2 D-Glucose (R00306, EC 3.2.1.21). Catalysed by beta-glucosidase: bglX (ACOIT5_06630), xyl3A (ACOIT5_20725).
Cellulose => Cellodextrin. Cellulose + H2O <=> Cellulose + Cellodextrin (R11307, EC 3.2.1.4). Catalysed by endoglucanase: ACOIT5_02230, ACOIT5_12965.
Cellodextrin => Cellobiose + D-Glucose. Cellodextrin + (n-2) H2O <=> (n-2) D-Glucose + Cellobiose (R02887, EC 3.2.1.21). Catalysed by beta-glucosidase: bglX, xyl3A.
Cellodextrin <=> Cellobiose (R11308, EC 3.2.1.4). Catalysed by endoglucanase: ACOIT5_02230, ACOIT5_12965.
Maltose => D-Glucose. Maltose + H2O <=> 2 D-Glucose (R00028, EC 3.2.1.20). Catalysed by alpha-glucosidase: ACOIT5_19835.
Maltose => D-Glucose + Amylose. Amylose + n D-Glucose <=> n Maltose (R05196, EC 2.4.1.25). Catalysed by 4-alpha-glucanotransferase: malQ.
Sucrose => D-Glucose + D-Fructose. Sucrose + H2O <=> D-Fructose + D-Glucose (R00801, EC 3.2.1.20). Catalysed by alpha-glucosidase: ACOIT5_19835.
beta-D-Glucoside => D-Glucose. beta-D-Glucoside + H2O <=> D-Glucose + ROH (R03527, EC 3.2.1.21). Catalysed by beta-glucosidase: bglX, xyl3A.

Name of this pathway: Starch and sucrose metabolism - Gaoshiqia hydrogeniformans
KEGG pathway ghy00500
Class: Metabolism > Carbohydrate metabolism

## Modules complete in this genome
Glycogen degradation, glycogen => glucose-6P (M00855)
